Organism: Rhizorhabdus histidinilytica. Proteins placed by automatic annotation (unreviewed entries).

Sub-pathway: dUMP from dCTP (dUTP route)
Step 1 of 2: dCTP deaminase (EC 3.5.4.13). Genes: dcd (SAMN06295920_102526, A0A1T5B7C3)
  dCTP + H2O + H(+) = dUTP + NH4(+) [RHEA:22680]
Step 2 of 2: dUTP diphosphatase (EC 3.6.1.23). Genes: dut (SAMN06295920_101291, A0A1T4ZVV1)
  dUTP + H2O = dUMP + diphosphate + H(+) [RHEA:10248]

Pathway: dUMP biosynthesis (pyrimidine metabolism) in Rhizorhabdus histidinilytica.
